Pathway: Folate biosynthesis - Hippoglossus stenolepis (Pacific halibut)
KEGG pathway hsp00790
Organism: Hippoglossus stenolepis (Pacific halibut) (Eukaryotes > Animals > Fishes > other Teleostei)
The steps and any description are KEGG's general ones. This genome's genes are matched to them by orthology.
Class: Metabolism > Metabolism of cofactors and vitamins

Tetrahydrobiopterin biosynthesis, GTP => BH4 (module M00842, complete in this genome)
1. GTP => Formamidopyrimidine nucleoside triphosphate. GTP + H2O <=> Formamidopyrimidine nucleoside triphosphate (R00428, EC 3.5.4.16). Catalysed by GTP cyclohydrolase IA: gch2 (118100696), gch1 (118110641), 118118681, 118121097, 118121106.
2. Formamidopyrimidine nucleoside triphosphate => 2,5-Diaminopyrimidine nucleoside triphosphate. Formamidopyrimidine nucleoside triphosphate + H2O <=> 2,5-Diaminopyrimidine nucleoside triphosphate + Formate (R05046, EC 3.5.4.16). Catalysed by GTP cyclohydrolase IA: gch2, gch1, 118118681, 118121097, 118121106.
3. 2,5-Diaminopyrimidine nucleoside triphosphate <=> 2,5-Diamino-6-(5'-triphosphoryl-3',4'-trihydroxy-2'-oxopentyl)-amino-4-oxopyrimidine (R05048, EC 3.5.4.16). Catalysed by GTP cyclohydrolase IA: gch2, gch1, 118118681, 118121097, 118121106.
4. 2,5-Diamino-6-(5'-triphosphoryl-3',4'-trihydroxy-2'-oxopentyl)-amino-4-oxopyrimidine => 7,8-Dihydroneopterin 3'-triphosphate. 7,8-Dihydroneopterin 3'-triphosphate + H2O <=> 2,5-Diamino-6-(5'-triphosphoryl-3',4'-trihydroxy-2'-oxopentyl)-amino-4-oxopyrimidine (R04639, EC 3.5.4.16). Catalysed by GTP cyclohydrolase IA: gch2, gch1, 118118681, 118121097, 118121106.
5. 7,8-Dihydroneopterin 3'-triphosphate => 6-Pyruvoyltetrahydropterin. 7,8-Dihydroneopterin 3'-triphosphate <=> 6-Pyruvoyltetrahydropterin + Triphosphate (R04286, EC 4.2.3.12). Catalysed by 6-pyruvoyltetrahydropterin/6-carboxytetrahydropterin synthase: pts (118100147).
6. 6-Pyruvoyltetrahydropterin => Tetrahydrobiopterin. Tetrahydrobiopterin + 2 NADP+ <=> 6-Pyruvoyltetrahydropterin + 2 NADPH + 2 H+ (R08208, EC 1.1.1.153). Catalysed by sepiapterin reductase: spra (118098075), 118115405.

Molybdenum cofactor biosynthesis, GTP => molybdenum cofactor (module M00880, complete in this genome)
1. GTP => (8S)-3',8-Cyclo-7,8-dihydroguanosine 5'-triphosphate. GTP + S-Adenosyl-L-methionine + Reduced acceptor <=> (8S)-3',8-Cyclo-7,8-dihydroguanosine 5'-triphosphate + 5'-Deoxyadenosine + L-Methionine + Acceptor (R09394, EC 4.1.99.22). Catalysed by GTP 3',8-cyclase / cyclic pyranopterin monophosphate synthase: mocs1 (118116135).
2. (8S)-3',8-Cyclo-7,8-dihydroguanosine 5'-triphosphate => Precursor Z. (8S)-3',8-Cyclo-7,8-dihydroguanosine 5'-triphosphate + H2O <=> Precursor Z + Diphosphate (R11372, EC 4.6.1.17). Catalysed by GTP 3',8-cyclase / cyclic pyranopterin monophosphate synthase: mocs1.
3. Precursor Z => Molybdopterin. Precursor Z + 2 Thiocarboxy-[sulfur-carrier protein] <=> Molybdopterin + 2 Sulfur-carrier protein (R09395, EC 2.8.1.12). Catalysed by molybdopterin synthase catalytic subunit: 118115339.
4. Molybdopterin => Adenylated molybdopterin. ATP + Molybdopterin <=> Diphosphate + Adenylated molybdopterin (R09726, EC 2.7.7.75). Catalysed by gephyrin: gphnb (118099789), gphna (118116527).
5. Adenylated molybdopterin => Molybdoenzyme molybdenum cofactor. Adenylated molybdopterin + Molybdate <=> Molybdoenzyme molybdenum cofactor + AMP + H2O (R09735, EC 2.10.1.1). Catalysed by gephyrin: gphnb, gphna.

Tetrahydrofolate biosynthesis, GTP => THF (module M00126, partly present)
1. GTP => Formamidopyrimidine nucleoside triphosphate. Reaction R00428 (gch2, gch1, 118118681, 118121097, 118121106), as in step 1 of module M00842.
2. Formamidopyrimidine nucleoside triphosphate => 2,5-Diaminopyrimidine nucleoside triphosphate. Reaction R05046 (gch2, gch1, 118118681, 118121097, 118121106), as in step 2 of module M00842.
3. 2,5-Diaminopyrimidine nucleoside triphosphate => 2,5-Diamino-6-(5'-triphosphoryl-3',4'-trihydroxy-2'-oxopentyl)-amino-4-oxopyrimidine. Reaction R05048 (gch2, gch1, 118118681, 118121097, 118121106), as in step 3 of module M00842.
4. 2,5-Diamino-6-(5'-triphosphoryl-3',4'-trihydroxy-2'-oxopentyl)-amino-4-oxopyrimidine => 7,8-Dihydroneopterin 3'-triphosphate. Reaction R04639 (gch2, gch1, 118118681, 118121097, 118121106), as in step 4 of module M00842.
5. 7,8-Dihydroneopterin 3'-triphosphate => Dihydroneopterin phosphate. Reaction R04638. No gene is listed for this step.
6. Dihydroneopterin phosphate => 7,8-Dihydroneopterin. Reaction R04621. No gene is listed for this step.
- Alternative to steps 5-6: 7,8-Dihydroneopterin 3'-triphosphate => 7,8-Dihydroneopterin. 7,8-Dihydroneopterin 3'-triphosphate + 3 H2O <=> 7,8-Dihydroneopterin + 3 Orthophosphate (R04620, EC 3.1.3.1). Catalysed by alkaline phosphatase: alpl (118105255), alp3 (118106291), alpi.2 (118121422), alpi.1 (118121479).
7. 7,8-Dihydroneopterin => 6-(Hydroxymethyl)-7,8-dihydropterin. Reaction R03504. No gene is listed for this step.
8. 6-(Hydroxymethyl)-7,8-dihydropterin => 6-Hydroxymethyl-7,8-dihydropterin diphosphate. Reaction R03503. No gene is listed for this step.
9. From the product of step 7: 6-(Hydroxymethyl)-7,8-dihydropterin => Dihydropteroate. Reaction R03066. No gene is listed for this step.
10. From the product of step 8: 6-Hydroxymethyl-7,8-dihydropterin diphosphate => Dihydropteroate. Reaction R03067. No gene is listed for this step.
11. Dihydropteroate => Dihydrofolate. ATP + Dihydropteroate + L-Glutamate <=> ADP + Orthophosphate + Dihydrofolate (R02237, EC 6.3.2.17). Catalysed by folylpolyglutamate synthase: 118115161, fpgs (118125931).
12. Dihydrofolate <=> Tetrahydrofolate. Tetrahydrofolate + NAD+ <=> Dihydrofolate + NADH + H+ (R00936, EC 1.5.1.3). Catalysed by dihydrofolate reductase: zgc:153031 (118109265), dhfr (118115149). Alternatively: Tetrahydrofolate + NADP+ <=> Dihydrofolate + NADPH + H+ (R00939, EC 1.5.1.3). Catalysed by dihydrofolate reductase: zgc:153031, dhfr.

Further reactions
- 7,8-Dihydroneopterin 3'-triphosphate => 6-Carboxy-5,6,7,8-tetrahydropterin. 7,8-Dihydroneopterin 3'-triphosphate + H2O <=> 6-Carboxy-5,6,7,8-tetrahydropterin + Acetaldehyde + Triphosphate (R09959, EC 4.1.2.50). Catalysed by 6-pyruvoyltetrahydropterin/6-carboxytetrahydropterin synthase: pts.
- Dihydrofolate <=> Folate. Dihydrofolate + NAD+ <=> Folate + NADH + H+ (R02235, EC 1.5.1.3). Catalysed by dihydrofolate reductase: zgc:153031, dhfr.
- Folate => Tetrahydrofolate. Tetrahydrofolate + 2 NAD+ <=> Folate + 2 NADH + 2 H+ (R00937, EC 1.5.1.3). Catalysed by dihydrofolate reductase: zgc:153031, dhfr.
- Tetrahydrofolate <=> THF-L-glutamate. ATP + Tetrahydrofolate + L-Glutamate <=> ADP + Orthophosphate + THF-L-glutamate (R00942, EC 6.3.2.17). Catalysed by folylpolyglutamate synthase: 118115161, fpgs.
- Folate => Tetrahydrofolate. Tetrahydrofolate + 2 NADP+ <=> Folate + 2 NADPH + 2 H+ (R00940, EC 1.5.1.3). Catalysed by dihydrofolate reductase: zgc:153031, dhfr.
- Dihydrofolate <=> Folate. Dihydrofolate + NADP+ <=> Folate + NADPH + H+ (R02236, EC 1.5.1.3). Catalysed by dihydrofolate reductase: zgc:153031, dhfr.
- 6-Pyruvoyltetrahydropterin => 6-Lactoyl-5,6,7,8-tetrahydropterin. 6-Lactoyl-5,6,7,8-tetrahydropterin + NADP+ <=> 6-Pyruvoyltetrahydropterin + NADPH + H+ (R04285, EC 1.1.1.184, 1.1.1.21). Catalysed by aldehyde reductase: 118101482; carbonyl reductase 1: 118119006, 118119007.
- 6-Lactoyl-5,6,7,8-tetrahydropterin => Tetrahydrobiopterin. Tetrahydrobiopterin + NADP+ <=> 6-Lactoyl-5,6,7,8-tetrahydropterin + NADPH + H+ (R01813, EC 1.1.1.153). Catalysed by sepiapterin reductase: spra, 118115405.
- Tetrahydrobiopterin => 4a-Hydroxytetrahydrobiopterin. L-Phenylalanine + Tetrahydrobiopterin + Oxygen <=> L-Tyrosine + 4a-Hydroxytetrahydrobiopterin (R07211, EC 1.14.16.1). Catalysed by phenylalanine-4-hydroxylase: pah (118102007).
- 4a-Hydroxytetrahydrobiopterin => Dihydrobiopterin. 4a-Hydroxytetrahydrobiopterin <=> Dihydrobiopterin + H2O (R04734, EC 4.2.1.96). Catalysed by 4a-hydroxytetrahydrobiopterin dehydratase: pcbd1 (118118956), 118122377.
- Dihydrobiopterin <=> Tetrahydrobiopterin. Dihydrobiopterin + NADH + H+ <=> Tetrahydrobiopterin + NAD+ (R01793, EC 1.5.1.34). Catalysed by dihydropteridine reductase: qdpra (118112490).
- Tetrahydrobiopterin => 4a-Hydroxytetrahydrobiopterin. L-Tyrosine + Tetrahydrobiopterin + Oxygen <=> 3,4-Dihydroxy-L-phenylalanine + 4a-Hydroxytetrahydrobiopterin (R07212, EC 1.14.16.2). Catalysed by tyrosine 3-monooxygenase: th2 (118101559), th (118109722).
- Tetrahydrobiopterin => 4a-Hydroxytetrahydrobiopterin. L-Tryptophan + Tetrahydrobiopterin + Oxygen <=> 5-Hydroxy-L-tryptophan + 4a-Hydroxytetrahydrobiopterin (R07213, EC 1.14.16.4). Catalysed by tryptophan 5-monooxygenase: tph1a (118109473), tph2 (118109701).
- Dihydrobiopterin <=> Tetrahydrobiopterin. Dihydrobiopterin + NADPH + H+ <=> Tetrahydrobiopterin + NADP+ (R01794, EC 1.5.1.34). Catalysed by dihydropteridine reductase: qdpra.
- 7,8-Dihydrobiopterin => Tetrahydrobiopterin. Tetrahydrobiopterin + NADP+ <=> 7,8-Dihydrobiopterin + NADPH + H+ (R11765, EC 1.5.1.3). Catalysed by dihydrofolate reductase: zgc:153031, dhfr.
- Sepiapterin => 7,8-Dihydrobiopterin. 7,8-Dihydrobiopterin + NADP+ <=> Sepiapterin + NADPH + H+ (R02975, EC 1.1.1.153, 1.1.1.184). Catalysed by sepiapterin reductase: spra, 118115405; carbonyl reductase 1: 118119006, 118119007.
- 6-Pyruvoyltetrahydropterin => 6-(1'-Hydroxy-2'-oxopropyl)-tetrahydropterin. 6-(1'-Hydroxy-2'-oxopropyl)-tetrahydropterin + NADP+ <=> 6-Pyruvoyltetrahydropterin + NADPH + H+ (R11763, EC 1.1.1.153). Catalysed by sepiapterin reductase: spra, 118115405.
- 6-(1'-Hydroxy-2'-oxopropyl)-tetrahydropterin => Tetrahydrobiopterin. Tetrahydrobiopterin + NADP+ <=> 6-(1'-Hydroxy-2'-oxopropyl)-tetrahydropterin + NADPH + H+ (R11764, EC 1.1.1.21). Catalysed by aldehyde reductase: 118101482.
- Molybdoenzyme molybdenum cofactor => Thio-molybdenum cofactor. Molybdoenzyme molybdenum cofactor + L-Cysteine + Reduced acceptor + H+ <=> Thio-molybdenum cofactor + L-Alanine + H2O + Acceptor (R11583, EC 2.8.1.9). Catalysed by molybdenum cofactor sulfurtransferase: mocos (118119417).
- THF-polyglutamate <=> THF-polyglutamate. ATP + THF-polyglutamate(n) + L-Glutamate <=> ADP + Orthophosphate + THF-polyglutamate(n+1) (R04241, EC 6.3.2.17). Catalysed by folylpolyglutamate synthase: 118115161, fpgs.
- THF-polyglutamate => Tetrahydrofolate. THF-polyglutamate + (n-1) H2O <=> Tetrahydrofolate + (n-1) L-Glutamate (R04242, EC 3.4.19.9). Catalysed by gamma-glutamyl hydrolase: ggh (118098591), 118104634, 118104949, gghl (118115064).

Modules complete in this genome
- Tetrahydrobiopterin biosynthesis, GTP => BH4 (M00842)
- Molybdenum cofactor biosynthesis, GTP => molybdenum cofactor (M00880)
